Pathway: Riboflavin metabolism - Candidatus Mikella endobia
KEGG pathway cmik00740
Organism: Candidatus Mikella endobia (Prokaryotes > Bacteria > Enterobacteria > Mikella)
The steps and any description are KEGG's general ones. This genome's genes are matched to them by orthology.
Class: Metabolism > Metabolism of cofactors and vitamins

Reactions
5-Amino-6-(1-D-ribitylamino)uracil + L-3,4-Dihydroxybutan-2-one 4-phosphate => 6,7-Dimethyl-8-(D-ribityl)lumazine. 5-Amino-6-(1-D-ribitylamino)uracil + L-3,4-Dihydroxybutan-2-one 4-phosphate <=> 6,7-Dimethyl-8-(D-ribityl)lumazine + 2 H2O + Orthophosphate (R04457, EC 2.5.1.78). Catalysed by 6,7-dimethyl-8-ribityllumazine synthase: ribE (PMARG_ME00215).
6,7-Dimethyl-8-(D-ribityl)lumazine => Riboflavin. 2 6,7-Dimethyl-8-(D-ribityl)lumazine <=> Riboflavin + 5-Amino-6-(1-D-ribitylamino)uracil (R00066, EC 2.5.1.9). Catalysed by riboflavin synthase: ribC (PMARG_ME00036).
